Clusters of the STRING functional association network
Organism: Oryza nivara

tRNA (guanine) methyltransferase activity, and mRNA pseudouridine synthesis: A0A0E0G561, A0A0E0GAY2, A0A0E0GCI8, A0A0E0GNC2, A0A0E0GNE0, A0A0E0GQ97, A0A0E0GTM0, A0A0E0GUL9, A0A0E0GX09, A0A0E0GX68, A0A0E0HCP1, A0A0E0HN83, A0A0E0HVT0, A0A0E0I578, A0A0E0IQK2
tRNA (guanine-N7)-methylation, and Pseudouridine synthase PUS1/ PUS2-like: A0A0E0GAY2, A0A0E0GCI8, A0A0E0GTM0, A0A0E0HN83, A0A0E0HVT0
Mixed, incl. tRNA methyltransferase complex, and tRNA N2-guanine methylation: A0A0E0GQ97, A0A0E0GUL9, A0A0E0GX09, A0A0E0GX68, A0A0E0I578, A0A0E0IQK2
Mixed, incl. Calcineurin B-like, and NAF domain: A0A0E0FNH3, A0A0E0FP57, A0A0E0FV55, A0A0E0FYY8, A0A0E0G410, A0A0E0G520, A0A0E0G521, A0A0E0GG62, A0A0E0GN78, A0A0E0GQQ6, A0A0E0GRB7, A0A0E0GTD6, A0A0E0HB77, A0A0E0HBS7, A0A0E0HCE3, A0A0E0HH96, A0A0E0HTA3, A0A0E0I4H9, A0A0E0I4L3, A0A0E0I5W8, A0A0E0I6N5, A0A0E0ICJ0, A0A0E0ILE2, A0A0E0JBR1, A0A0E0JBZ1, A0A0E0JCX3
Mixed, incl. Calcineurin B-like, and Inorganic cation import across plasma membrane: A0A0E0FNH3, A0A0E0G410, A0A0E0G520, A0A0E0G521, A0A0E0GG62, A0A0E0GTD6, A0A0E0HB77, A0A0E0HH96, A0A0E0HTA3, A0A0E0I4H9, A0A0E0ICJ0, A0A0E0JBR1, A0A0E0JCX3
CobW/HypB/UreG, nucleotide-binding domain, and Peptidase M24A, methionine aminopeptidase, subfamily 1: A0A0E0GQ14, A0A0E0H5G9, A0A0E0H5T6, A0A0E0I052, A0A0E0I1S1, A0A0E0I353
Mixed, incl. Inorganic cation import across plasma membrane, and Regulation of nitric oxide metabolic process: A0A0E0FNH3, A0A0E0G521, A0A0E0HB77, A0A0E0HTA3, A0A0E0JBR1, A0A0E0JCX3
Synthesis of diphthamide-EEF2: A0A0E0FSY8, A0A0E0GEN7, A0A0E0GES9, A0A0E0GMJ0, A0A0E0GUM4, A0A0E0H2Z0, A0A0E0HB82, A0A0E0HBG3, A0A0E0HFR5, A0A0E0J0I7
Synthesis of diphthamide-EEF2: A0A0E0FSY8, A0A0E0GEN7, A0A0E0GES9, A0A0E0GMJ0, A0A0E0HBG3
tRNA aminoacylation: A0A0E0FFH5, A0A0E0FGE0, A0A0E0FGI4, A0A0E0FHA9, A0A0E0FJZ1, A0A0E0FLT1, A0A0E0FN68, A0A0E0FNV1, A0A0E0FPZ4, A0A0E0FRF4, A0A0E0FSZ9, A0A0E0FV30, A0A0E0G0A5, A0A0E0G0Z1, A0A0E0G2M8, A0A0E0G9W5, A0A0E0GBF6, A0A0E0GCY2, A0A0E0GDK8, A0A0E0GFX2, A0A0E0GIS8, A0A0E0GM19, A0A0E0GQ60, A0A0E0GS92, A0A0E0GXT8, A0A0E0GXT9, A0A0E0GYT3, A0A0E0H038, A0A0E0H4T5, A0A0E0HA08, A0A0E0HAG1, A0A0E0HGV4, A0A0E0HHE6, A0A0E0HI31, A0A0E0HJK5, A0A0E0HKF3, A0A0E0HRH8, A0A0E0HU43, A0A0E0HWZ3, A0A0E0HX07, A0A0E0I5M6, A0A0E0I824, GATA, A0A0E0IA52, A0A0E0IEF7, A0A0E0IF55, A0A0E0IJP9, A0A0E0IM09, A0A0E0IR82, A0A0E0IRV0, A0A0E0IRV6, GATB, A0A0E0J441, A0A0E0J442, A0A0E0J9V4, A0A0E0JAB9
tRNA aminoacylation: A0A0E0FFH5, A0A0E0FGE0, A0A0E0FGI4, A0A0E0FHA9, A0A0E0FJZ1, A0A0E0FLT1, A0A0E0FN68, A0A0E0FNV1, A0A0E0FSZ9, A0A0E0FV30, A0A0E0G0A5, A0A0E0G0Z1, A0A0E0G2M8, A0A0E0G9W5, A0A0E0GBF6, A0A0E0GCY2, A0A0E0GDK8, A0A0E0GFX2, A0A0E0GM19, A0A0E0GQ60, A0A0E0GS92, A0A0E0GXT8, A0A0E0GYT3, A0A0E0H038, A0A0E0H4T5, A0A0E0HA08, A0A0E0HAG1, A0A0E0HGV4, A0A0E0HHE6, A0A0E0HI31, A0A0E0HJK5, A0A0E0HKF3, A0A0E0HRH8, A0A0E0HU43, A0A0E0HWZ3, A0A0E0HX07, A0A0E0I5M6, GATA, A0A0E0IA52, A0A0E0IEF7, A0A0E0IF55, A0A0E0IJP9, A0A0E0IM09, A0A0E0IR82, A0A0E0IRV0, A0A0E0IRV6, GATB, A0A0E0J441, A0A0E0J442, A0A0E0J9V4, A0A0E0JAB9
tRNA aminoacylation: A0A0E0FFH5, A0A0E0FGE0, A0A0E0FGI4, A0A0E0FHA9, A0A0E0FJZ1, A0A0E0FLT1, A0A0E0FV30, A0A0E0G0A5, A0A0E0G0Z1, A0A0E0G2M8, A0A0E0G9W5, A0A0E0GBF6, A0A0E0GCY2, A0A0E0GDK8, A0A0E0GFX2, A0A0E0GM19, A0A0E0GQ60, A0A0E0GS92, A0A0E0GYT3, A0A0E0H038, A0A0E0HA08, A0A0E0HAG1, A0A0E0HGV4, A0A0E0HHE6, A0A0E0HI31, A0A0E0HJK5, A0A0E0HKF3, A0A0E0HRH8, A0A0E0HU43, A0A0E0HWZ3, A0A0E0HX07, A0A0E0I5M6, GATA, A0A0E0IA52, A0A0E0IEF7, A0A0E0IF55, A0A0E0IJP9, A0A0E0IM09, A0A0E0IR82, A0A0E0IRV0, A0A0E0IRV6, GATB, A0A0E0J442, A0A0E0J9V4, A0A0E0JAB9
Selenoamino acid metabolism, and tRNA synthetases class I (M): A0A0E0FFH5, A0A0E0FGE0, A0A0E0FGI4, A0A0E0FHA9, A0A0E0FJZ1, A0A0E0FV30, A0A0E0G0A5, A0A0E0G0Z1, A0A0E0G2M8, A0A0E0G9W5, A0A0E0GBF6, A0A0E0GCY2, A0A0E0GDK8, A0A0E0GFX2, A0A0E0GM19, A0A0E0GQ60, A0A0E0GS92, A0A0E0GYT3, A0A0E0H038, A0A0E0HA08, A0A0E0HAG1, A0A0E0HGV4, A0A0E0HHE6, A0A0E0HJK5, A0A0E0HRH8, A0A0E0HU43, A0A0E0HWZ3, A0A0E0HX07, GATA, A0A0E0IF55, A0A0E0IJP9, A0A0E0IM09, A0A0E0IR82, A0A0E0IRV0, GATB, A0A0E0J9V4, A0A0E0JAB9
Selenoamino acid metabolism, and tRNA-binding domain: A0A0E0FFH5, A0A0E0FGE0, A0A0E0FGI4, A0A0E0FHA9, A0A0E0FJZ1, A0A0E0FV30, A0A0E0G0A5, A0A0E0G0Z1, A0A0E0G2M8, A0A0E0G9W5, A0A0E0GBF6, A0A0E0GCY2, A0A0E0GDK8, A0A0E0GQ60, A0A0E0GYT3, A0A0E0HA08, A0A0E0HAG1, A0A0E0HGV4, A0A0E0HHE6, A0A0E0HRH8, A0A0E0HU43, A0A0E0HX07, GATA, A0A0E0IJP9, A0A0E0IM09, A0A0E0IR82, A0A0E0IRV0, GATB, A0A0E0J9V4, A0A0E0JAB9
Selenoamino acid metabolism, and tRNA-binding domain: A0A0E0FFH5, A0A0E0FGI4, A0A0E0FJZ1, A0A0E0FV30, A0A0E0G0A5, A0A0E0G2M8, A0A0E0G9W5, A0A0E0GDK8, A0A0E0GQ60, A0A0E0GYT3, A0A0E0HA08, A0A0E0HAG1, A0A0E0HGV4, A0A0E0HHE6, A0A0E0HRH8, A0A0E0HU43, A0A0E0HX07, A0A0E0IJP9, A0A0E0IM09, A0A0E0IR82, A0A0E0IRV0, A0A0E0J9V4, A0A0E0JAB9
Selenoamino acid metabolism, and Methionyl/Leucyl tRNA synthetase: A0A0E0FFH5, A0A0E0FJZ1, A0A0E0G2M8, A0A0E0G9W5, A0A0E0GDK8, A0A0E0GQ60, A0A0E0GYT3, A0A0E0HA08, A0A0E0HAG1, A0A0E0HGV4, A0A0E0HRH8, A0A0E0IJP9, A0A0E0IM09, A0A0E0IRV0, A0A0E0J9V4, A0A0E0JAB9
Selenoamino acid metabolism, and Methionine-tRNA ligase, type 1: A0A0E0FJZ1, A0A0E0G2M8, A0A0E0G9W5, A0A0E0GQ60, A0A0E0GYT3, A0A0E0HAG1, A0A0E0HRH8, A0A0E0IJP9, A0A0E0IM09, A0A0E0IRV0, A0A0E0J9V4
Methionine-tRNA ligase, type 1, and Selenoamino acid metabolism: A0A0E0FJZ1, A0A0E0G2M8, A0A0E0HRH8, A0A0E0IM09, A0A0E0IRV0, A0A0E0J9V4
Selenoamino acid metabolism: A0A0E0FGI4, A0A0E0HHE6, A0A0E0HU43, A0A0E0HX07, A0A0E0IR82
aspartyl-tRNA aminoacylation, and glutamyl-tRNA(Gln) amidotransferase complex: A0A0E0FGE0, A0A0E0FHA9, A0A0E0GBF6, GATA, GATB
glycyl-tRNA aminoacylation, and Valine-tRNA ligase: A0A0E0GFX2, A0A0E0GS92, A0A0E0H038, A0A0E0HJK5, A0A0E0HWZ3, A0A0E0IF55
phenylalanyl-tRNA aminoacylation, and tyrosine-tRNA ligase activity: A0A0E0FLT1, A0A0E0HI31, A0A0E0HKF3, A0A0E0I5M6, A0A0E0IEF7, A0A0E0IRV6, A0A0E0J442
tryptophan-tRNA ligase activity, and Serine-tRNA ligase, type1: A0A0E0FN68, A0A0E0FNV1, A0A0E0FSZ9, A0A0E0GXT8, A0A0E0J441
Mixed, incl. EF hand, and Response to calcium ion: A0A0E0G410, A0A0E0G520, A0A0E0GTD6, A0A0E0I4H9, A0A0E0ICJ0
Cysteine-tRNA ligase, and Ribonuclease III domain: A0A0E0GGM9, A0A0E0GWA9, A0A0E0INH9, A0A0E0ISZ0, A0A0E0J032
Mixed, incl. De novo CTP biosynthetic process, and Ovarian tumor domain proteases: A0A0E0FPK9, A0A0E0FT88, A0A0E0FWJ3, A0A0E0G1I7, A0A0E0G7F8, A0A0E0GD71, A0A0E0GJ90, A0A0E0GKR2, A0A0E0GTM1, A0A0E0GVF1, A0A0E0H0C1, A0A0E0H119, A0A0E0H2G5, A0A0E0HB16, A0A0E0HBV0, A0A0E0HDN1, A0A0E0HGZ2, A0A0E0HIM9, A0A0E0HIN1, A0A0E0HIP3, A0A0E0HIP4, A0A0E0HIQ3, A0A0E0HIQ5, A0A0E0HIQ6, A0A0E0HIS7, A0A0E0HJ42, A0A0E0HL02, A0A0E0HNL7, A0A0E0I218, A0A0E0I923, A0A0E0IB06, A0A0E0IC87, A0A0E0ICK1, A0A0E0IIL5, A0A0E0ILR2, A0A0E0ITA8, A0A0E0ITM0, A0A0E0J1K5, A0A0E0J535, A0A0E0JCB9
CTP synthase activity, and Ovarian tumor domain proteases: A0A0E0FPK9, A0A0E0FT88, A0A0E0G1I7, A0A0E0G7F8, A0A0E0GD71, A0A0E0GJ90, A0A0E0GKR2, A0A0E0GTM1, A0A0E0GVF1, A0A0E0HGZ2, A0A0E0HIM9, A0A0E0HIN1, A0A0E0HIP3, A0A0E0HIP4, A0A0E0HIQ3, A0A0E0HIQ5, A0A0E0HIQ6, A0A0E0HIS7, A0A0E0HJ42, A0A0E0HL02, A0A0E0HNL7, A0A0E0I218, A0A0E0I923, A0A0E0IC87, A0A0E0ILR2, A0A0E0ITA8, A0A0E0ITM0, A0A0E0J1K5, A0A0E0J535, A0A0E0JCB9
Mixed, incl. CTP synthase activity, and Sigma factor activity: A0A0E0FPK9, A0A0E0FT88, A0A0E0G1I7, A0A0E0G7F8, A0A0E0GD71, A0A0E0GJ90, A0A0E0GKR2, A0A0E0GTM1, A0A0E0GVF1, A0A0E0HGZ2, A0A0E0HIM9, A0A0E0HIN1, A0A0E0HIP3, A0A0E0HIP4, A0A0E0HIQ3, A0A0E0HIQ5, A0A0E0HIQ6, A0A0E0HIS7, A0A0E0HJ42, A0A0E0HL02, A0A0E0HNL7, A0A0E0I923, A0A0E0ILR2, A0A0E0ITA8, A0A0E0J1K5
CTP synthase activity, and Diphosphoinositol polyphosphate phosphohydrolase-like, NUDIX domain: A0A0E0FT88, A0A0E0G1I7, A0A0E0G7F8, A0A0E0GJ90, A0A0E0GVF1, A0A0E0HGZ2, A0A0E0HIM9, A0A0E0HIP4, A0A0E0HIQ5, A0A0E0HIS7, A0A0E0HL02, A0A0E0HNL7, A0A0E0ITA8
Mixed, incl. Diphosphoinositol polyphosphate phosphohydrolase-like, NUDIX domain, and Cyclic-nucleotide phosphodiesterase activity: A0A0E0G7F8, A0A0E0GJ90, A0A0E0GVF1, A0A0E0HGZ2, A0A0E0HIP4, A0A0E0HNL7, A0A0E0ITA8
Sigma factor activity, and CTP synthase: A0A0E0FPK9, A0A0E0GKR2, A0A0E0HIN1, A0A0E0HIQ6, A0A0E0HJ42, A0A0E0I923
This domain is found in peptide chain release factors., and Ribosomal protein L11 methyltransferase (PrmA): A0A0E0I218, A0A0E0IC87, A0A0E0ITM0, A0A0E0J535, A0A0E0JCB9
Mixed, incl. N6-threonylcarbomyladenosine methylthiotransferase activity, and Peptide chain release factor: A0A0E0FWJ3, A0A0E0H0C1, A0A0E0H119, A0A0E0H2G5, A0A0E0HB16, A0A0E0HBV0, A0A0E0HDN1, A0A0E0IB06, A0A0E0ICK1, A0A0E0IIL5
Mixed, incl. RRF superfamily, and Uridylate kinase: A0A0E0FWJ3, A0A0E0H0C1, A0A0E0H2G5, A0A0E0IB06, A0A0E0ICK1
Mixed, incl. Calcineurin B-like, and NAF domain: A0A0E0FP57, A0A0E0FV55, A0A0E0FYY8, A0A0E0GN78, A0A0E0GQQ6, A0A0E0GRB7, A0A0E0HBS7, A0A0E0HCE3, A0A0E0I4L3, A0A0E0I5W8, A0A0E0I6N5, A0A0E0ILE2, A0A0E0JBZ1
Post-translational protein targeting to membrane, translocation, and Membrane insertase activity: A0A0E0FGA0, A0A0E0FGA1, A0A0E0FIU7, A0A0E0FKM9, A0A0E0FLX3, A0A0E0FNA2, A0A0E0FVL8, A0A0E0FXF5, A0A0E0FZZ0, A0A0E0G0T9, A0A0E0G0W4, A0A0E0G131, A0A0E0G142, A0A0E0G164, A0A0E0G166, A0A0E0G1V8, A0A0E0G2G7, A0A0E0G5J5, A0A0E0G627, A0A0E0GIX5, A0A0E0GS63, A0A0E0GSZ8, A0A0E0GTZ9, A0A0E0GU85, A0A0E0GU86, A0A0E0GW71, A0A0E0GWC8, A0A0E0GY84, A0A0E0GYV7, A0A0E0H026, A0A0E0H2V2, A0A0E0H7F6, A0A0E0H867, A0A0E0H8A2, A0A0E0H8I1, A0A0E0HC62, A0A0E0HEY2, A0A0E0HLV5, A0A0E0HPX1, A0A0E0HSQ5, A0A0E0HUE4, A0A0E0I688, A0A0E0I6H9, A0A0E0I6Y2, A0A0E0II21, A0A0E0IK25, A0A0E0IKK8, A0A0E0IM83, A0A0E0IRF5, A0A0E0ITL7, A0A0E0ITU0, A0A0E0IV59, A0A0E0J3H6, A0A0E0J5P5, A0A0E0J7D9, A0A0E0JAI4, A0A0E0JBQ8, A0A0E0JCD0, A0A0E0JCQ5
Post-translational protein targeting to membrane, translocation, and Membrane insertase activity: A0A0E0FGA0, A0A0E0FGA1, A0A0E0FIU7, A0A0E0FLX3, A0A0E0FNA2, A0A0E0FVL8, A0A0E0FXF5, A0A0E0FZZ0, A0A0E0G0T9, A0A0E0G0W4, A0A0E0G131, A0A0E0G142, A0A0E0G164, A0A0E0G166, A0A0E0G1V8, A0A0E0G2G7, A0A0E0G5J5, A0A0E0G627, A0A0E0GIX5, A0A0E0GS63, A0A0E0GWC8, A0A0E0GY84, A0A0E0GYV7, A0A0E0H026, A0A0E0H2V2, A0A0E0H7F6, A0A0E0H867, A0A0E0H8A2, A0A0E0HC62, A0A0E0HLV5, A0A0E0HPX1, A0A0E0HSQ5, A0A0E0HUE4, A0A0E0I6H9, A0A0E0I6Y2, A0A0E0II21, A0A0E0IK25, A0A0E0IKK8, A0A0E0IM83, A0A0E0IRF5, A0A0E0ITL7, A0A0E0ITU0, A0A0E0IV59, A0A0E0J3H6, A0A0E0J5P5, A0A0E0J7D9, A0A0E0JAI4, A0A0E0JBQ8, A0A0E0JCD0, A0A0E0JCQ5
Post-translational protein targeting to membrane, translocation, and Oligosaccharyltransferase complex: A0A0E0FIU7, A0A0E0FNA2, A0A0E0FXF5, A0A0E0FZZ0, A0A0E0G0W4, A0A0E0G142, A0A0E0G2G7, A0A0E0G5J5, A0A0E0G627, A0A0E0GS63, A0A0E0GYV7, A0A0E0H026, A0A0E0H2V2, A0A0E0H7F6, A0A0E0H867, A0A0E0H8A2, A0A0E0HC62, A0A0E0HLV5, A0A0E0HSQ5, A0A0E0HUE4, A0A0E0IKK8, A0A0E0IM83, A0A0E0ITL7, A0A0E0ITU0, A0A0E0J3H6, A0A0E0J5P5, A0A0E0J7D9, A0A0E0JAI4, A0A0E0JBQ8, A0A0E0JCD0, A0A0E0JCQ5
Oligosaccharyltransferase complex, and Post-translational protein targeting to membrane, translocation: A0A0E0FIU7, A0A0E0FNA2, A0A0E0FXF5, A0A0E0G2G7, A0A0E0G5J5, A0A0E0G627, A0A0E0GS63, A0A0E0GYV7, A0A0E0H026, A0A0E0H2V2, A0A0E0H7F6, A0A0E0H867, A0A0E0H8A2, A0A0E0HC62, A0A0E0HLV5, A0A0E0HSQ5, A0A0E0HUE4, A0A0E0IKK8, A0A0E0ITL7, A0A0E0ITU0, A0A0E0J3H6, A0A0E0J5P5, A0A0E0J7D9, A0A0E0JBQ8, A0A0E0JCD0, A0A0E0JCQ5
Oligosaccharyltransferase complex, and Oligosaccharyl transferase activity: A0A0E0FXF5, A0A0E0G5J5, A0A0E0H026, A0A0E0H2V2, A0A0E0H7F6, A0A0E0H867, A0A0E0HC62, A0A0E0HLV5, A0A0E0HSQ5, A0A0E0HUE4, A0A0E0IKK8, A0A0E0ITL7, A0A0E0J3H6, A0A0E0JBQ8
